# Nicotinate and nicotinamide metabolism - Arthrobacter alpinus A3
KEGG pathway arw00760
Organism: Arthrobacter alpinus A3 (Prokaryotes > Bacteria > Actinomycetota > Arthrobacter)
The steps and any description are KEGG's general ones. This genome's genes are matched to them by orthology.
Class: Metabolism > Metabolism of cofactors and vitamins

NAD biosynthesis, aspartate => quinolinate => NAD (module M00115, partly present)
1) L-Aspartate => Iminoaspartate. Reaction R00481 or R07410 or R07407. No gene is listed for this step.
2) Iminoaspartate => Quinolinate. Quinolinate + 2 H2O + Orthophosphate <=> Iminoaspartate + Glycerone phosphate (R04292, EC 2.5.1.72). Catalysed by quinolinate synthase: MB46_10600.
3) Quinolinate => Nicotinate D-ribonucleotide. Nicotinate D-ribonucleotide + Diphosphate + CO2 <=> Quinolinate + 5-Phospho-alpha-D-ribose 1-diphosphate (R03348, EC 2.4.2.19). Catalysed by nicotinate-nucleotide pyrophosphorylase (carboxylating): MB46_10590.
4) Nicotinate D-ribonucleotide <=> Deamino-NAD+. ATP + Nicotinate D-ribonucleotide <=> Diphosphate + Deamino-NAD+ (R03005, EC 2.7.7.1, 2.7.7.18). Catalysed by nicotinate-nucleotide adenylyltransferase: MB46_08935; HTH-type transcriptional regulator, transcriptional repressor of NAD biosynthesis genes: MB46_14225.
5) Deamino-NAD+ => NAD+. ATP + Deamino-NAD+ + Ammonia <=> AMP + Diphosphate + NAD+ (R00189, EC 6.3.1.5). Catalysed by NAD+ synthase: MB46_15010.

Further reactions
Succinate semialdehyde => Succinate. Succinate semialdehyde + NAD+ + H2O <=> Succinate + NADH + H+ (R00713, EC 1.2.1.16). Catalysed by succinate-semialdehyde dehydrogenase / glutarate-semialdehyde dehydrogenase: MB46_02390, MB46_07095.
Succinate semialdehyde => Succinate. Succinate semialdehyde + NADP+ + H2O <=> Succinate + NADPH + H+ (R00714, EC 1.2.1.16, 1.2.1.79). Catalysed by succinate-semialdehyde dehydrogenase / glutarate-semialdehyde dehydrogenase: MB46_02390, MB46_07095.
Nicotinate D-ribonucleotide <=> Nicotinate. Nicotinate D-ribonucleotide + Diphosphate + ADP + Orthophosphate <=> Nicotinate + 5-Phospho-alpha-D-ribose 1-diphosphate + ATP + H2O + H+ (R01724, EC 6.3.4.21). Catalysed by nicotinate phosphoribosyltransferase: MB46_10750.
Nicotinate D-ribonucleotide => Nicotinate D-ribonucleoside. Nicotinate D-ribonucleotide + H2O <=> Nicotinate D-ribonucleoside + Orthophosphate (R03346, EC 3.1.3.5). Catalysed by 5'-nucleotidase: MB46_18940; 5'-nucleotidase: MB46_14950.
Nicotinate D-ribonucleoside <=> Nicotinate. Nicotinate D-ribonucleoside + Orthophosphate <=> Nicotinate + alpha-D-Ribose 1-phosphate + H+ (R02295, EC 2.4.2.1). Catalysed by purine-nucleoside phosphorylase: MB46_02760.
Deamino-NAD+ => Nicotinate D-ribonucleotide. Deamino-NAD+ + H2O <=> AMP + Nicotinate D-ribonucleotide (R03004, EC 3.6.1.22). Catalysed by NAD+ diphosphatase: MB46_11975.
Nicotinamide => Nicotinate. Nicotinamide + H2O <=> Nicotinate + Ammonia (R01268, EC 3.5.1.19). Catalysed by nicotinamidase/pyrazinamidase: MB46_10755.
NAD+ => Nicotinamide D-ribonucleotide. NAD+ + H2O <=> AMP + Nicotinamide D-ribonucleotide (R00103, EC 3.6.1.22). Catalysed by NAD+ diphosphatase: MB46_11975.
Nicotinamide D-ribonucleotide <=> NAD+. ATP + Nicotinamide D-ribonucleotide <=> Diphosphate + NAD+ (R00137, EC 2.7.7.1, 2.7.7.18). Catalysed by nicotinate-nucleotide adenylyltransferase: MB46_08935; HTH-type transcriptional regulator, transcriptional repressor of NAD biosynthesis genes: MB46_14225.
Nicotinamide D-ribonucleotide => Nicotinate D-ribonucleotide. Nicotinamide D-ribonucleotide + H2O <=> Nicotinate D-ribonucleotide + Ammonia (R02322, EC 3.5.1.42). Catalysed by nicotinamide-nucleotide amidase: MB46_03895.
Nicotinamide D-ribonucleotide => Nicotinamide-beta-riboside. Nicotinamide D-ribonucleotide + H2O <=> Nicotinamide-beta-riboside + Orthophosphate (R02323, EC 3.1.3.5). Catalysed by 5'-nucleotidase: MB46_18940; 5'-nucleotidase: MB46_14950.
Nicotinamide-beta-riboside <=> Nicotinamide. Nicotinamide-beta-riboside + Orthophosphate <=> Nicotinamide + alpha-D-Ribose 1-phosphate (R02294, EC 2.4.2.1). Catalysed by purine-nucleoside phosphorylase: MB46_02760.
Nicotinamide-beta-riboside => Nicotinamide D-ribonucleotide. ATP + Nicotinamide-beta-riboside <=> ADP + Nicotinamide D-ribonucleotide (R02324, EC 2.7.1.22). Catalysed by HTH-type transcriptional regulator, transcriptional repressor of NAD biosynthesis genes: MB46_14225.
